A KEGG organism pathway
Organism: Niallia sp. Man26 (Prokaryotes > Bacteria > Bacilli > Niallia)
Derived from the reference map by orthology, which does not show that the pathway is active here.
Only part of this genome's gene assignments is listed here.

Reactions
- UDP-N-acetyl-3-(1-carboxyvinyl)-D-glucosamine => UDP-N-acetylmuramate. UDP-N-acetylmuramate + NAD+ <=> UDP-N-acetyl-3-(1-carboxyvinyl)-D-glucosamine + NADH + H+ (R03191, EC 1.3.1.98). Catalysed by UDP-N-acetylmuramate dehydrogenase: murB (L8T27_001305).
- UDP-N-acetylmuramate => UDP-N-acetylmuramoyl-L-alanine. ATP + UDP-N-acetylmuramate + L-Alanine <=> ADP + Orthophosphate + UDP-N-acetylmuramoyl-L-alanine (R03193, EC 6.3.2.8). Catalysed by UDP-N-acetylmuramate--alanine ligase: murC (L8T27_015005).
- UDP-N-acetylmuramoyl-L-alanine => UDP-N-acetylmuramoyl-L-alanyl-D-glutamate. ATP + UDP-N-acetylmuramoyl-L-alanine + D-Glutamate <=> ADP + Orthophosphate + UDP-N-acetylmuramoyl-L-alanyl-D-glutamate (R02783, EC 6.3.2.9). Catalysed by UDP-N-acetylmuramoylalanine--D-glutamate ligase: murD (L8T27_006645).
- UDPMurNAc(oyl-L-Ala-D-gamma-Glu-L-Lys-D-Ala-D-Ala) + di-trans,poly-cis-Undecaprenyl phosphate => MurAc(oyl-L-Ala-D-gamma-Glu-L-Lys-D-Ala-D-Ala)-diphospho-undecaprenol. UDPMurNAc(oyl-L-Ala-D-gamma-Glu-L-Lys-D-Ala-D-Ala) + di-trans,poly-cis-Undecaprenyl phosphate <=> UMP + MurAc(oyl-L-Ala-D-gamma-Glu-L-Lys-D-Ala-D-Ala)-diphospho-undecaprenol (R05629, EC 2.7.8.13). Catalysed by phospho-N-acetylmuramoyl-pentapeptide-transferase: mraY (L8T27_006640).
- MurAc(oyl-L-Ala-D-gamma-Glu-L-Lys-D-Ala-D-Ala)-diphospho-undecaprenol => Undecaprenyl-diphospho-N-acetylmuramoyl-(N-acetylglucosamine)-L-alanyl-gamma-D-glutamyl-L-lysyl-D-alanyl-D-alanine. MurAc(oyl-L-Ala-D-gamma-Glu-L-Lys-D-Ala-D-Ala)-diphospho-undecaprenol + UDP-N-acetyl-alpha-D-glucosamine <=> Undecaprenyl-diphospho-N-acetylmuramoyl-(N-acetylglucosamine)-L-alanyl-gamma-D-glutamyl-L-lysyl-D-alanyl-D-alanine + UDP (R05662, EC 2.4.1.227). Catalysed by UDP-N-acetylglucosamine--N-acetylmuramyl-(pentapeptide) pyrophosphoryl-undecaprenol N-acetylglucosamine transferase: murG (L8T27_006655).
- UDP-N-acetylmuramoyl-L-alanyl-D-glutamyl-6-carboxy-L-lysyl-D-alanyl-D-alanine + di-trans,poly-cis-Undecaprenyl phosphate => Undecaprenyl-diphospho-N-acetylmuramoyl-L-alanyl-D-glutamyl-meso-2,6-diaminopimeloyl-D-alanyl-D-alanine. UDP-N-acetylmuramoyl-L-alanyl-D-glutamyl-6-carboxy-L-lysyl-D-alanyl-D-alanine + di-trans,poly-cis-Undecaprenyl phosphate <=> UMP + Undecaprenyl-diphospho-N-acetylmuramoyl-L-alanyl-D-glutamyl-meso-2,6-diaminopimeloyl-D-alanyl-D-alanine (R05630, EC 2.7.8.13). Catalysed by phospho-N-acetylmuramoyl-pentapeptide-transferase: mraY.
- Undecaprenyl-diphospho-N-acetylmuramoyl-L-alanyl-D-glutamyl-meso-2,6-diaminopimeloyl-D-alanyl-D-alanine => Undecaprenyl-diphospho-N-acetylmuramoyl-(N-acetylglucosamine)-L-alanyl-D-glutamyl-meso-2,6-diaminopimeloyl-D-alanyl-D-alanine. Undecaprenyl-diphospho-N-acetylmuramoyl-L-alanyl-D-glutamyl-meso-2,6-diaminopimeloyl-D-alanyl-D-alanine + UDP-N-acetyl-alpha-D-glucosamine <=> Undecaprenyl-diphospho-N-acetylmuramoyl-(N-acetylglucosamine)-L-alanyl-D-glutamyl-meso-2,6-diaminopimeloyl-D-alanyl-D-alanine + UDP (R05032, EC 2.4.1.227). Catalysed by UDP-N-acetylglucosamine--N-acetylmuramyl-(pentapeptide) pyrophosphoryl-undecaprenol N-acetylglucosamine transferase: murG.
- UDP-N-acetyl-3-(1-carboxyvinyl)-D-glucosamine => UDP-N-acetylmuramate. UDP-N-acetylmuramate + NADP+ <=> UDP-N-acetyl-3-(1-carboxyvinyl)-D-glucosamine + NADPH + H+ (R03192, EC 1.3.1.98). Catalysed by UDP-N-acetylmuramate dehydrogenase: murB.
- trans,trans-Farnesyl diphosphate => di-trans,poly-cis-Undecaprenyl diphosphate. trans,trans-Farnesyl diphosphate + 8 Isopentenyl diphosphate <=> di-trans,poly-cis-Undecaprenyl diphosphate + 8 Diphosphate (R06447, EC 2.5.1.31). Catalysed by undecaprenyl diphosphate synthase: L8T27_007275.

Other genes on the map
- L8T27_006625: stage V sporulation protein D [K08384]
- L8T27_001380: PBP1A family penicillin-binding protein [K12555; EC 2.4.99.28, 3.4.16.4]

The pathway described above: Peptidoglycan biosynthesis - Niallia sp. Man26
KEGG pathway nil00550
Class: Metabolism > Glycan biosynthesis and metabolism
